L-phenylalanine biosynthesis in Gluconacetobacter johannae

Class: Amino-acid biosynthesis. Proteins placed by automatic annotation (unreviewed entries).

Sub-pathway: phenylpyruvate from prephenate
Step 1 of 1: prephenate dehydratase (EC 4.2.1.51). Genes: HLH21_10870 (A0A7W4P5R0)
  prephenate + H(+) = 3-phenylpyruvate + CO2 + H2O [RHEA:21648]
